Organism: Schumannella luteola. Proteins placed by automatic annotation (unreviewed entries).

Sub-pathway: phenylpyruvate from prephenate
Step 1 of 1: prephenate dehydratase (EC 4.2.1.51). Genes: BJ979_000419 (A0A852Y682)
  prephenate + H(+) = 3-phenylpyruvate + CO2 + H2O [RHEA:21648]

Pathway: L-phenylalanine biosynthesis (amino-acid biosynthesis) in Schumannella luteola.
